Coenzyme metabolism > tetrapyrrol biosynthesis > 5-aminolevulinic acid formation > glutamyl-tRNA reductase regulation
Zostera marina, MapMan bin assignment (PLAZA 5.0)

Identifier: 7.12.1.3
Parent bin: Coenzyme metabolism > tetrapyrrol biosynthesis > 5-aminolevulinic acid formation
Child terms with annotated genes: Coenzyme metabolism > tetrapyrrol biosynthesis > 5-aminolevulinic acid formation > glutamyl-tRNA reductase regulation > regulatory factor (FLU) (2); Coenzyme metabolism > tetrapyrrol biosynthesis > 5-aminolevulinic acid formation > glutamyl-tRNA reductase regulation > regulatory factor (GluTRBP) (1)

Coenzyme metabolism > tetrapyrrol biosynthesis > 5-aminolevulinic acid formation > glutamyl-tRNA reductase regulation > regulatory factor (FLU) (2):
- Zosma04g18650
- Zosma06g17340

Coenzyme metabolism > tetrapyrrol biosynthesis > 5-aminolevulinic acid formation > glutamyl-tRNA reductase regulation > regulatory factor (GluTRBP) (1):
Zosma05g27030
